Organism: Fusarium zealandicum. Proteins placed by automatic annotation (unreviewed entries).

Sub-pathway: dimethylallyl diphosphate from isopentenyl diphosphate
Step 1 of 1: isopentenyl-diphosphate Delta-isomerase (EC 5.3.3.2). Genes: FZEAL_2302 (A0A8H4URL2)
  isopentenyl diphosphate = dimethylallyl diphosphate [RHEA:23284]

Pathway: dimethylallyl diphosphate biosynthesis (isoprenoid biosynthesis) in Fusarium zealandicum.
